Xylene degradation in unclassified Paraeggerthella (metagenomic species pangenome msp_1472c)
Subsystem of Gut microbiome atlas model msp_1472c, a genome-scale metabolic model of unclassified Paraeggerthella (metagenomic species pangenome msp_1472c). It holds 4 reactions.
The model file names no subsystems; reactions are grouped by the subsystem or pathway that their identifiers have in BiGG, VMH, KEGG or MetaCyc, so a group may be only a fragment of its pathway.

reaction | equation | compartment | EC | gene rule | PMID
rxn03604: cis-1,2-Dihydroxy-4-methylcyclohexa-3,5-diene-1-carboxylate:NAD+ | NAD + 4-Methylcyclohexa-3,5-diene-1,2-cis-diol-1-carboxylic acid → NADH + CO2 + 4-Methylcatechol | cytosol | 1.3.1.67 | - | -
rxn03605: cis-1,2-Dihydroxy-4-methylcyclohexa-3,5-diene-1-carboxylate:NADP+ | NADP + 4-Methylcyclohexa-3,5-diene-1,2-cis-diol-1-carboxylic acid → NADPH + CO2 + 4-Methylcatechol | cytosol | 1.3.1.67 | - | -
rxn03620: 1,6-dihydroxy-5-methylcyclohexa-2,4-dienecarboxylate:NAD+ | NAD + 1,2-Dihydroxy-3-methylcyclohexa-3,5-dienecarboxylate → NADH + CO2 + 3-Methylcatechol | cytosol | 1.3.1.- | - | -
rxn03625: 1,2-Dihydroxy-6-methylcyclohexa-3,5-dienecarboxylate:NAD+ | NAD + 1,2-Dihydroxy-6-methylcyclohexa-3,5-dienecarboxylate → NADH + CO2 + 3-Methylcatechol | cytosol | 1.3.1.68 | - | -